panAsp_v1 (panAsp-GEM): Glutathione biosynthesis
Organism: Aspergillus oryzae
9 reactions and 11 genes.

1. Gamma-Glutamylcysteine synthetase (r993), EC 6.3.2.2
   ATP + L-cysteine + L-glutamate -> ADP + gamma-L-glutamyl-L-cysteine + phosphate  (cytoplasm)
   Genes: AO090012000764

2. Glutathione synthetase (r994), EC 6.3.2.3
   ATP + gamma-L-glutamyl-L-cysteine + glycine -> ADP + phosphate + glutathione  (cytoplasm)
   Genes: AO090138000051 or AO090701000193

3. Gamma-glutamyltranspeptidase (r996), EC 2.3.2.2
   L-alanine + glutathione -> L-gamma-glutamyl-L-alanine + L-cysteinylglycine  (cytoplasm)
   Genes: AO090113000029;AO090113000027 or AO090005000171;AO090023000537;AO090005000170;AO090005000169 or AO090009000211

4. Gamma-glutamylcyclotransferase (r1000), EC 2.3.2.4
   L-gamma-glutamyl-L-alanine -> 5-oxo-L-proline + L-alanine  (cytoplasm)

5. 5-oxo-L-prolinase (r1002), EC 3.5.2.9
   5-oxo-L-proline + ATP + 2 H2O -> ADP + L-glutamate + phosphate  (cytoplasm)
   Genes: AO090103000420;AO090103000443;AO090103000440 or AO090005000015 or AO090005000956;AO090005000957;AO090005000958

6. Cysteinylglycinase aminopeptidase (r1001), EC 3.4.11.2
   L-cysteinylglycine + H2O -> L-cysteine + glycine  (cytoplasm)

7. Glutathione peroxidase (r1006), EC 1.11.1.9
   hydrogen peroxide + 2 glutathione -> 2 H2O + oxidized glutathione  (cytoplasm)
   Genes: AO090005000739

8. Glutathione reductase (r1007), EC 1.6.4.2, 1.8.1.7
   NADPH + oxidized glutathione -> 2 glutathione + NADP(+)  (cytoplasm)
   Genes: AO090005001092

9. Glutathione S-transferase (r1008), EC 2.5.1.18
   glutathione + RX -> HX + oxidized glutathione  (cytoplasm)

Genes: AO090012000764, AO090138000051, AO090701000193, AO090113000029;AO090113000027, AO090005000171;AO090023000537;AO090005000170;AO090005000169, AO090009000211, AO090103000420;AO090103000443;AO090103000440, AO090005000015, AO090005000956;AO090005000957;AO090005000958, AO090005000739, AO090005001092